Interleukin-1 (IL-1) structural pathway
Organism: Equus caballus. WikiPathways WP2637.
This pathway was inferred from Homo sapiens pathway WP2637.gpml (WP2637_r137817) with a 92.0% conversion rate.
Classified as: signaling pathway; interleukin-1 signaling pathway

IL-1 signaling pathway reconstructed by combining related pathways and information from the literature. This detailed map of IL-1 signaling presents the protein-protein interactions and the resulting cellular events. The colored nodes represent proteins having experimentally identified 3D structures and the white nodes are the proteins without 3D structures. The edges represent protein-protein interactions (straight/dashed arrows relate to available/unavailable 3D structures of proteins) or associations leading to cellular events such as cell cycle or gene expression (dashed arrows beginning with circular heads).


Pathway published in doi:10.1371/journal.pcbi.1003470.g002.

Proteins on this pathway have targeted assays available via the CPTAC Assay Portal.

How the pathway is wired (the order is not curated; it follows the arrows of the diagram):
1. TAB1 -- MAP3K7 (PMID 22307082)
2. MAP3K7 -- TAB2
3. MAP3K7 leads to MAP3K14
4. TAB2 -- TAB3
5. MAP3K14 leads to CHUK
6. CHUK -- TANK
7. CHUK leads to IKBKB
8. TANK -- IKBKB
9. IKBKB leads to MAP3K8
10. MAP3K8 leads to MAPK11
11. MAP3K8 leads to MAPK14
12. MAP3K8 leads to (MAPK8, MAPK9, MAPK10)
13. MAP3K8 leads to (MAPK3, MAPK1)
14. MAP3K8 leads to MAP2K2
15. MAPK11 leads to MAPKAPK2
16. MAPK11 leads to RPS6KA5
17. MAPK11 leads to ATF2
18. MAPK11 leads to ELK1
19. MAPK11 leads to MBP
20. MAPK11 leads to Mnk1
21. MAPKAPK2 leads to SAFB
22. RPS6KA5 leads to CREB341
23. RPS6KA5 leads to Histone H3
24. CREB341 leads to [Modification] [nucleus]
25. Histone H3 leads to [cyclinD1 etc.] [nucleus]
26. ATF2 leads to [Modification] [nucleus]
27. Mnk1 leads to EIF4E
28. EIF4E leads to [Translation]
29. MAPK14 leads to MAPKAPK2
30. MAPK14 leads to RPS6KA5
31. MAPK14 leads to ATF2
32. MAPK14 leads to ELK1
33. MAPK14 leads to MBP
34. MAPK14 leads to Mnk1
35. (MAPK8, MAPK9, MAPK10) leads to ATF2
36. (MAPK8, MAPK9, MAPK10) leads to ELK1
37. (MAPK8, MAPK9, MAPK10) leads to MAPK9
38. (MAPK8, MAPK9, MAPK10) leads to FOS
39. MAPK9 -- FOS
40. MAPK9 leads to [B-defensin2 etc] [nucleus]
41. FOS leads to [B-defensin2 etc] [nucleus]
42. (MAPK3, MAPK1) leads to RPS6KA5
43. (MAPK3, MAPK1) leads to ATF2
44. (MAPK3, MAPK1) leads to ELK1
45. (MAPK3, MAPK1) leads to MBP
46. (MAPK3, MAPK1) leads to Mnk1
47. (MAPK3, MAPK1) leads to FOS
48. (MAPK3, MAPK1) leads to MYC
49. (MAPK3, MAPK1) leads to MKNK2
50. MYC leads to [Cell Cycle] [nucleus]
51. MAP2K2 leads to (MAPK3, MAPK1)
52. IL1A leads to IL1R1
53. IL1A leads to IL1RAP
54. IL1R1 leads to IRAK1
55. IL1R1 leads to MYD88
56. IL1R1 leads to TOLLIP
57. IL1R1 -- IL1RAP
58. IRAK1 -- IRAK2
59. IRAK2 -- TRAF6
60. TRAF6 leads to MAP3K3
61. TRAF6 leads to MAP3K1
62. TRAF6 leads to (MAP3K7, TAB1, TAB2, TAB3)
63. TRAF6 -- TOLLIP
64. TRAF6 leads to IRF7
65. MAP3K3 leads to MAP2K3
66. MAP3K3 leads to MAP2K6
67. MAP3K3 leads to MAP2K4
68. MAP3K3 leads to MAP2K7
69. MAP2K3 leads to MAPK11
70. MAP2K3 leads to MAPK14
71. MAP2K6 leads to MAPK11
72. MAP2K6 leads to MAPK14
73. MAP2K4 leads to MAPK11
74. MAP2K4 leads to MAPK14
75. MAP2K4 leads to (MAPK8, MAPK9, MAPK10)
76. MAP2K7 leads to (MAPK8, MAPK9, MAPK10)
77. MAP3K1 leads to MAP2K3
78. MAP3K1 leads to MAP2K6
79. MAP3K1 leads to MAP2K4
80. MAP3K1 leads to MAP2K7
81. MAP3K1 leads to MAP2K1
82. MAP3K1 leads to CHUK
83. MAP2K1 leads to (MAPK3, MAPK1)
84. IRF7 leads to [IFNalpha/beta] [nucleus]
85. MYD88 -- IRAK1
86. MYD88 -- IRAK2
87. MYD88 -- TRAF6
88. MYD88 -- IRAK4
89. MYD88 leads to IRF7
90. IRAK4 -- IRAK2
91. IRAK4 -- TRAF6
92. IL1RAP leads to IRAK1
93. IL1RAP leads to MYD88
94. IL1RAP leads to TOLLIP
95. (CHUK, TANK, IKBKB) leads to NFKB1
96. (CHUK, TANK, IKBKB) leads to NFKBIA
97. (CHUK, TANK, IKBKB) leads to NFKBIB
98. (CHUK, TANK, IKBKB) leads to (NF-kappaB p50, RELA)
99. NFKB1 leads to MAP3K8
100. NFKBIA leads to (NF-kappaB p50, RELA)
101. (NF-kappaB p50, RELA) leads to [IL1,8,6, TNFa, IFNg, COX2, iNOS] [nucleus]
102. NFKBIB leads to (NF-kappaB p50, RELA)
103. NF-kappaB p50 -- RELA

Members (48): IL1A, MYD88, MAP3K8, MAP3K1, ELK1, CHUK, IRAK4, NFKBIA, IRAK1, IRF7, MAP3K7, NFKB1, RPS6KA5, TRAF6, TOLLIP, MAPK8, IRAK2, MAPK3, IL1R1, MAP2K3, SAFB, RELA, MAP3K14, MAPKAPK2, TAB1, MAP3K3, MAPK11, MBP, IL1RAP, TAB2, TAB3, MAP2K6, MAP2K4, MAP2K7, MAP2K1, MAP2K2, TANK, IKBKB, MAPK14, MAPK9, MAPK10, MAPK1, NFKBIB, ATF2, FOS, MYC, MKNK2, EIF4E

Linked pathways: Translation; Modification; cyclinD1 etc.; IL1,8,6, TNFa, IFNg, COX2, iNOS; B-defensin2 etc; IFNalpha/beta; Cell Cycle
References:
- Chang L et al. (2001) Mammalian MAP kinase signalling cascades. Nature. PMID 11242034
- Pizarro TT et al. (2007) Cloning IL-1 and the birth of a new era in cytokine biology. J Immunol. PMID 17442919
- Pathak S et al. (2012) O-GlcNAcylation of TAB1 modulates TAK1-mediated cytokine release. EMBO J. PMID 22307082
- Sims JE et al. (2001) A new nomenclature for IL-1-family genes. Trends Immunol. PMID 11574262
- Dunn E et al. (2001) Annotating genes with potential roles in the immune system: six new members of the IL-1 family. Trends Immunol. PMID 11574261
- Lawson C et al. (2007) Increased expression of interleukin-1 receptor type 1 in active endometriotic lesions. Reproduction. PMID 17244752
- Martinon F et al. (2009) The inflammasomes: guardians of the body. Annu Rev Immunol. PMID 19302040
- Acuner Ozbabacan SE et al. (2014) The Structural Pathway of Interleukin 1 (IL-1) Initiated Signaling Reveals Mechanisms of Oncogenic Mutations and SNPs in Inflammation and Cancer. PLoS Comput Biol. PMID 24550720